Lipid metabolism > glycerolipid biosynthesis > phosphatidylserine > base-exchange pathway
Gossypium hirsutum, MapMan bin assignment (PLAZA 5.0)

Identifier: 5.2.6.1
Parent bin: Lipid metabolism > glycerolipid biosynthesis > phosphatidylserine
Child terms with annotated genes: Lipid metabolism > glycerolipid biosynthesis > phosphatidylserine > base-exchange pathway > base-exchange-type phosphatidylserine synthase (4)

Lipid metabolism > glycerolipid biosynthesis > phosphatidylserine > base-exchange pathway > base-exchange-type phosphatidylserine synthase (4):
- Gohir.A09G005100
- Gohir.A12G141400
- Gohir.D09G004400
- Gohir.D12G146300
